Pathway: Glycosaminoglycan biosynthesis - chondroitin sulfate / dermatan sulfate - Hemicordylus capensis (graceful crag lizard)
KEGG pathway hcg00532
Organism: Hemicordylus capensis (graceful crag lizard) (Eukaryotes > Animals > Reptiles > Squamata)
Derived from the reference map by orthology, which does not show that the pathway is active here.
Class: Metabolism > Glycan biosynthesis and metabolism

[Glycosaminoglycan biosynthesis, linkage tetrasaccharide (module M00057, complete in this genome)]
1. [Protein]-L-serine => (Xyl)1 (Ser)1. UDP-D-xylose + [Protein]-L-serine <=> UDP + G00154 (R05925, EC 2.4.2.26). Catalysed by protein xylosyltransferase: XYLT1 (128336441), XYLT2 (128345052).
2. (Xyl)1 (Ser)1 => (Gal)1 (Xyl)1 (Ser)1. UDP-D-galactose + G00154 <=> UDP + G00155 (R05926, EC 2.4.1.133). Catalysed by xylosylprotein 4-beta-galactosyltransferase: B4GALT7 (128345085).
3. (Gal)1 (Xyl)1 (Ser)1 => (Gal)2 (Xyl)1 (Ser)1. UDP-D-galactose + G00155 <=> UDP + G00156 (R05927, EC 2.4.1.134). Catalysed by galactosylxylosylprotein 3-beta-galactosyltransferase: B3GALT6 (128338695).
4. (Gal)2 (Xyl)1 (Ser)1 => (Gal)2 (GlcA)1 (Xyl)1 (Ser)1. UDP-D-glucuronate + G00156 <=> UDP + G00157 (R05928, EC 2.4.1.135). Catalysed by galactosylgalactosylxylosylprotein 3-beta-glucuronosyltransferase 3: B3GAT3 (128337095).

[Glycosaminoglycan biosynthesis, chondroitin sulfate backbone (module M00058, complete in this genome)]
1. (Gal)2 (GlcA)1 (Xyl)1 (Ser)1 => (Gal)2 (GalNAc)1 (GlcA)1 (Xyl)1 (Ser)1. UDP-N-acetyl-D-galactosamine + G00157 <=> UDP + G00158 (R05929, EC 2.4.1.174). Catalysed by chondroitin sulfate N-acetylgalactosaminyltransferase 1/2: CSGALNACT1 (128329111), CSGALNACT2 (128351196).
2. (Gal)2 (GalNAc)1 (GlcA)1 (Xyl)1 (Ser)1 => (Gal)2 (GalNAc)1 (GlcA)2 (Xyl)1 (Ser)1. UDP-D-glucuronate + G00158 <=> UDP + G00159 (R05931, EC 2.4.1.226). Catalysed by chondroitin polymerizing factor: CHPF (128328540); chondroitin polymerizing factor 2: CHPF2 (128330152); chondroitin sulfate synthase: CHSY1 (128335097), CHSY3 (128347001).
3. (Gal)2 (GalNAc)1 (GlcA)2 (Xyl)1 (Ser)1 => (Gal)2 (GalNAc)2 (GlcA)2 (Xyl)1 (Ser)1. UDP-N-acetyl-D-galactosamine + G00159 <=> UDP + G00160 (R05932, EC 2.4.1.175). Catalysed by chondroitin polymerizing factor: CHPF; chondroitin sulfate synthase: CHSY1, CHSY3.

[Further reactions]
- Chondroitin <=> Dermatan (R04104, EC 5.1.3.19). Catalysed by chondroitin-glucuronate 5-epimerase: DSEL (128325177), DSE (128331261).

[Other genes on the map]
- CHST11 (128327155): carbohydrate sulfotransferase 11 isoform X1 [K01017; EC 2.8.2.5]
- CHST3 (128351969): carbohydrate sulfotransferase 3 isoform X1 [K01020; EC 2.8.2.17]
- UST (128343075): dermatan/chondrotin sulfate uronyl 2-O-sulfotransferase UST [K03193; EC 2.8.2.-]
- CHST12 (128336326): carbohydrate sulfotransferase 12 [K04742; EC 2.8.2.5]
- CHST7 (128349803): carbohydrate sulfotransferase 7 isoform X1 [K04743; EC 2.8.2.17]
- CHST13 (128342529): carbohydrate sulfotransferase 13 isoform X1 [K07779; EC 2.8.2.5]
- CHST14 (128335804): carbohydrate sulfotransferase 14 [K08105; EC 2.8.2.35]
- 128343038: carbohydrate sulfotransferase 14-like [K08105; EC 2.8.2.35]
- CHST15 (128351751): carbohydrate sulfotransferase 15 [K08106; EC 2.8.2.33]

[Modules complete in this genome]
- Glycosaminoglycan biosynthesis, linkage tetrasaccharide (M00057)
- Glycosaminoglycan biosynthesis, chondroitin sulfate backbone (M00058)
